Organism: Manihot esculenta
Source: MapMan bin assignment (MapMan store resource 540)

Genes assigned to this bin (3):
- LOC110607005 (MLO-like protein 9)
- LOC110610061 (MLO-like protein 10)
- LOC110616118 (MLO-like protein 9)

MapMan bin: Plant reproduction > fertilization > pollen tube guidance > regulatory protein (MLO)
Identifier: 28.3.1.2
Parent bin: Plant reproduction > fertilization > pollen tube guidance
